RNA polymerase in Methanobacterium lacus AL-21

Genome GCF_000191585.1 (Euryarchaeota); 10 of 16 orthologous groups present.

- RpoA, DNA-directed RNA polymerase, alpha subunit/40 kD subunit (COG0202): METBO_RS04105 (WP_013644410.1, 262 aa)
- RpoB, DNA-directed RNA polymerase, beta subunit/140 kD subunit (COG0085): METBO_RS11845 (WP_013645961.1, 603 aa), METBO_RS11850 (WP_013645962.1, 500 aa)
- RpoC, DNA-directed RNA polymerase, beta' subunit/160 kD subunit (COG0086): METBO_RS11835 (WP_013645959.1, 384 aa), METBO_RS11840 (WP_013645960.1, 871 aa)
- RpoF, DNA-directed RNA polymerase, subunit F (COG1460): METBO_RS00970 (WP_013643796.1, 110 aa)
- RpoZ, DNA-directed RNA polymerase, subunit K/omega (COG1758): METBO_RS04130 (WP_013644415.1, 63 aa)
- RPB5, DNA-directed RNA polymerase, subunit H, RpoH/RPB5 (COG2012): METBO_RS11855 (WP_013645963.1, 77 aa)
- RPB7, DNA-directed RNA polymerase, subunit E'/Rpb7 (COG1095): METBO_RS03070 (WP_173319787.1, 192 aa)
- RPB9, DNA-directed RNA polymerase, subunit M/Transcription elongation factor TFIIS (COG1594): METBO_RS01020 (WP_013643806.1, 105 aa)
- RPB11, DNA-directed RNA polymerase, subunit L/RPAC2 (COG1761): METBO_RS01005 (WP_013643803.1, 89 aa)
- RPC10, DNA-directed RNA polymerase, subunit RPC12/RpoP, contains C4-type Zn-finger (COG1996): METBO_RS10780 (WP_013645748.1, 43 aa)
Not found in this genome: RpoD (COG0568), RpoE (COG1595), RpoE (COG3343), RpoEps (COG5503), RpoN (COG1508), FliA (COG1191)
